Pathway: Nucleocytoplasmic transport - Pogona vitticeps (central bearded dragon)
KEGG pathway pvt03013
Organism: Pogona vitticeps (central bearded dragon) (Eukaryotes > Animals > Reptiles > Squamata)
Genes are placed on KEGG's reference pathway by orthology. The organism may not use every step.
Class: Genetic Information Processing > Translation

The exchange of molecules between the nucleus and cytoplasm is mediated through nuclear pore complexes (NPCs) embedded in the nuclear envelope. The NPC is composed of highly conserved, distinct structural modules: the inner pore ring, the cytoplasmic and nuclear rings as well as the cytoplasmic filaments and the nuclear basket. Nuclear transport receptors (e.g. importins and exportins) mediate translocation of cargos through the NPC. Cargo proteins harbouring a nuclear export signal (NES) bind to exportins and Ran-GTP to form an export complex in the nucleoplasm. Nuclear export of bulk mRNA is provided by the non-karyopherin transport proteins TAP-p15 in a Ran-GTP-independent manner. Several EJC factors are known to function in mRNA export.

## Genes
EEF1A1 (110075016): elongation factor 1-alpha 1 [K03231]
110082523: elongation factor 1-alpha, oocyte form-like [K03231]
EEF1A2 (110087587): elongation factor 1-alpha 2 [K03231]
SENP2 (110075813): sentrin-specific protease 2 isoform X1 [K03345; EC 3.4.22.68]
NMD3 (110078063): 60S ribosomal export protein NMD3 [K07562]
RAN (110076603): GTP-binding nuclear protein Ran [K07936]
TPR (110079785): nucleoprotein TPR [K09291]
UBE2I (110085005): SUMO-conjugating enzyme UBC9 [K10577]
SUMO3 (110075835): small ubiquitin-related modifier 3 [K12160]
SUMO2 (110085804): small ubiquitin-related modifier 2 [K12160]
SUMO1 (110088184): small ubiquitin-related modifier 1 [K12160]
RGPD4 (110074119): ranBP2-like and GRIP domain-containing protein 4 isoform X1 [K12172; EC 2.3.2.-]
DDX39B (110088695): spliceosome RNA helicase DDX39B [K12812; EC 5.6.2.7]
ACIN1 (110087816): apoptotic chromatin condensation inducer in the nucleus [K12875]
RBM8A (110069866): RNA-binding protein 8A [K12876]
MAGOH (110082233): protein mago nashi homolog [K12877]
THOC1 (110079446): THO complex subunit 1 isoform X1 [K12878]
THOC2 (110088613): THO complex subunit 2 [K12879]
THOC3 (110077923): THO complex subunit 3 [K12880]
ALYREF (110090589): THO complex subunit 4 [K12881]
NCBP1 (110077825): nuclear cap-binding protein subunit 1 [K12882]
NCBP2 (110080197): nuclear cap-binding protein subunit 2 [K12883]
EIF4A3 (110079564): eukaryotic initiation factor 4A-III [K13025; EC 5.6.2.7]
PNN (110086363): pinin [K13114]
SNUPN (110074567): snurportin-1 [K13151]
SRRM1 (110082497): serine/arginine repetitive matrix protein 1 isoform X1 [K13171]
THOC5 (110082875): THO complex subunit 5 homolog isoform X1 [K13174]
THOC6 (110081829): THO complex subunit 6 homolog isoform X1 [K13175]
THOC7 (110085201): THO complex subunit 7 homolog [K13176]
SEC13 (110077878): protein SEC13 homolog [K14004]
NXF1 (110081002): nuclear RNA export factor 1 [K14284]
NXT2 (110074325): NTF2-related export protein 2 [K14285]
XPOT (110075116): exportin-T [K14288]
XPO5 (110089032): exportin-5 isoform X1 [K14289]
XPO1 (110091078): exportin-1 [K14290]
PHAX (110077539): phosphorylated adapter RNA export protein [K14291]
KPNB1 (110074883): importin subunit beta-1 [K14293]
PYM1 (110073576): partner of Y14 and mago [K14294]
NUP50 (110084564): nuclear pore complex protein Nup50 isoform X1 [K14295]
NUP153 (110089277): nuclear pore complex protein Nup153 isoform X1 [K14296]
NUP98 (110078130): nuclear pore complex protein Nup98-Nup96 isoform X1 [K14297]
RAE1 (110081080): mRNA export factor isoform X1 [K14298]
SEH1L (110078035): nucleoporin SEH1 isoform X1 [K14299]
NUP133 (110075353): nuclear pore complex protein Nup133 isoform X1 [K14300]
NUP107 (110075124): nuclear pore complex protein Nup107 isoform X1 [K14301]
NUP37 (110084784): nucleoporin Nup37 [K14302]
NUP160 (110078216): nuclear pore complex protein Nup160 isoform X1 [K14303]
NUP85 (110085816): nuclear pore complex protein Nup85 [K14304]
NUP43 (110086652): nucleoporin Nup43 [K14305]
NUP62CL (110080178): nucleoporin-62 C-terminal-like protein [K14306]
NUP58 (110076430): nucleoporin p58/p45 isoform X1 [K14307]
NUP54 (110085257): nucleoporin p54 isoform X1 [K14308]
NUP93 (110085712): nuclear pore complex protein Nup93 isoform X1 [K14309]
NUP205 (110089008): nuclear pore complex protein Nup205 [K14310]
NUP188 (110079664): nucleoporin NUP188 homolog [K14311]
NUP155 (110080071): nuclear pore complex protein Nup155 [K14312]
NUP35 (110086681): nucleoporin NUP53 [K14313]
NUP210 (110081616): nuclear pore membrane glycoprotein 210 isoform X1 [K14314]
NUP210L (110088489): nuclear pore membrane glycoprotein 210-like [K14314]
NDC1 (110082252): nucleoporin NDC1 isoform X1 [K14315]
POM121C (110083286): nuclear envelope pore membrane protein POM 121C [K14316]
NUP214 (110079652): nuclear pore complex protein Nup214 isoform X1 [K14317]
NUP88 (110088443): nuclear pore complex protein Nup88 [K14318]
RANGAP1 (110076042): ran GTPase-activating protein 1 [K14319]
AAAS (110074421): aladin [K14320]
NUP42 (110072626): nucleoporin-like protein 2 [K14321]
CASC3 (110085562): LOW QUALITY PROTEIN: protein CASC3 [K14323]
SAP18 (110083550): histone deacetylase complex subunit SAP18 [K14324]
RNPS1 (110089813): RNA-binding protein with serine-rich domain 1 isoform X1 [K14325]
UPF1 (110072530): regulator of nonsense transcripts 1 isoform X1 [K14326; EC 5.6.2.5, 5.6.2.3]
UPF2 (110081225): regulator of nonsense transcripts 2 isoform X1 [K14327]
UPF3A (110074115): regulator of nonsense transcripts 3A isoform X1 [K14328]
UPF3B (110090269): regulator of nonsense transcripts 3B [K14328]
KPNA6 (110082745): importin subunit alpha-7 isoform X1 [K15042]
KPNA5 (110083619): importin subunit alpha-6 [K15042]
KPNA2 (110073294): importin subunit alpha-1 isoform X1 [K15043]
KPNA7 (110087183): importin subunit alpha-8 [K15043]
TNPO3 (110089401): transportin-3 [K15436]
CSE1L (110071790): exportin-2 isoform X1 [K18423]
XPO7 (110072200): exportin-7 [K18460]
110072622: ATP-dependent RNA helicase DDX19B [K18655; EC 5.6.2.7]
GLE1 (110078876): nucleoporin GLE1 [K18723]
TNPO2 (110082657): transportin-2 [K18727]
TNPO1 (110077312): transportin-1 [K18752]
IPO8 (110076683): importin-8 isoform X1 [K18755]
IPO4 (110088272): importin-4 [K20221]
IPO5 (110088514): importin-5 [K20222]
IPO7 (110077144): importin-7 [K20223]
IPO9 (110073372): importin-9 [K20224]
TMEM33 (110075239): transmembrane protein 33 isoform X1 [K20724]
KPNA4 (110078047): importin subunit alpha-4/3 [K23583]
KPNA3 (110080655): importin subunit alpha-4/3 [K23583]
KPNA1 (110076942): LOW QUALITY PROTEIN: importin subunit alpha-5 [K23940]
RANBP17 (110078964): ran-binding protein 17 isoform X1 [K24115]
AHCTF1 (110076117): protein ELYS [K25129]
IPO11 (110073935): importin-11 [K25201]
XPO4 (110083539): exportin-4 [K25203]
XPO6 (110091665): exportin-6 [K25204]
